RNA processing > RNA modification > N6-threonylcarbamoylation > threonylcarbamoyl-AMP synthase (SUA5)
Arabidopsis thaliana, MapMan bin assignment (PLAZA 5.0)

Identifier: 16.5.2.1
Parent bin: RNA processing > RNA modification > N6-threonylcarbamoylation

Genes assigned to this bin (1):
- AT3G01920 (DHBP synthase RibB-like alpha/beta domain-containing protein)
